heme b biosynthesis I (aerobic) in Corynebacterium pseudopelargi
Subsystem of Corynebacterium-Pseudopelargi (paromita98/RECONSTRUCTION-OF-GENOME-SCALE-METABOLIC-MODEL), a genome-scale metabolic model of Corynebacterium pseudopelargi. It holds 4 reactions and 1 gene.

- 4 H+ + UroporphyrinogenIII => 4 CO2 + CoproporphyrinogenIII in the cytosol. Uroporphyrinogen-III carboxy-lyase (EC 4.1.1.37), encoded by NZ_CP033898_1_2106924_2105902. KEGG R03197; MetaNetX MNXR105140.
- 2 H+ + O2 + CoproporphyrinogenIII => 2 H2O + 2 CO2 + ProtoporphyrinogenIX in the cytosol. Coproporphyrinogen:oxygen oxidoreductase(decarboxylating) (EC 1.3.3.3), no gene assigned. KEGG R03220; MetaNetX MNXR96880.
- 2 H+ + 2 O2 + CoproporphyrinogenIII => 2 CO2 + 2 H2O2 + ProtoporphyrinogenIX in the cytosol. coproporphyrinogen oxidase (EC 1.3.3.3), no gene assigned.
- 4 H+ + UroporphyrinogenI => 4 CO2 + CoproporphyrinogenI in the cytosol. Uroporphyrinogen I carboxy-lyase (EC 4.1.1.37), encoded by NZ_CP033898_1_2106924_2105902. KEGG R04972; MetaNetX MNXR105141.